Organism: Volucribacter psittacicida. Proteins placed by automatic annotation (unreviewed entries).

Member: aconitate hydratase (EC 4.2.1.3); 2-methylisocitrate dehydratase (EC 4.2.1.99). Genes: EV694_0349 (A0A4R1G0Y7)
  citrate = D-threo-isocitrate [RHEA:10336]
  (2S,3R)-3-hydroxybutane-1,2,3-tricarboxylate = 2-methyl-cis-aconitate + H2O [RHEA:17941]

Pathway: propanoate degradation (organic acid metabolism) in Volucribacter psittacicida.
